Organism: Quercus lobata
Source: MapMan bin assignment (PLAZA 5.0)

Genes assigned to this bin (3):
- LOC115957909 (cytochrome P450 86A8-like)
- CYP86A1 (cytochrome P450, family 86, subfamily A, polypeptide 1)
- CYP86A7 (cytochrome P450, family 86, subfamily A, polypeptide 7)

MapMan bin: Cell wall organisation > cutin and suberin > cuticular lipid formation > fatty acyl omega-hydroxylase (CYP86A)
Identifier: 21.9.1.1
Parent bin: Cell wall organisation > cutin and suberin > cuticular lipid formation
